Organism: Physcomitrium patens
Source: MapMan bin assignment (MapMan store resource 542)

Genes assigned to this bin (45):
pp3c10_1100v3.1, pp3c10_18650v3.1, pp3c10_19460v3.1, pp3c10_20120v3.1, pp3c10_25030v3.1, pp3c12_12490v3.1, pp3c12_23790v3.1, pp3c12_24000v3.1, pp3c15_12280v3.1, pp3c16_19430v3.1, pp3c16_6660v3.1, pp3c17_6440v3.1, pp3c18_13190v3.1, pp3c18_170v3.1, pp3c18_22120v3.1, pp3c19_8330v3.1, pp3c1_22810v3.1, pp3c1_6010v3.1, pp3c21_11740v3.1, pp3c21_22110v3.1, pp3c25_15080v3.1, pp3c25_3840v3.1, pp3c25_760v3.1, pp3c26_2170v3.1, pp3c2_35260v3.1,
pp3c3_24830v3.1, pp3c3_30560v3.1, pp3c3_32350v3.1, pp3c3_35040v3.1, pp3c3_35217v3.1, pp3c3_35240v3.1, pp3c3_36450v3.1, pp3c4_10640v3.1, pp3c4_22420v3.1, pp3c5_12660v3.1, pp3c5_12750v3.1, pp3c5_12770v3.1, pp3c5_12820v3.1, pp3c5_23400v3.1, pp3c6_21010v3.1, pp3c8_1440v3.1, pp3c8_1680v3.1, pp3c8_2010v3.1, pp3c8_3840v3.1, pp3c8_460v3.1

MapMan bin: Cell wall organisation > pectin > homogalacturonan > modification and degradation > pectin methylesterase
Identifier: 21.3.1.2.1
Parent bin: Cell wall organisation > pectin > homogalacturonan > modification and degradation
